Organism: Schrenkiella parvula
Source: MapMan bin assignment (PLAZA 5.0)

Genes assigned to this bin (1):
- Sp5g28210

MapMan bin: Protein translocation > nucleus > nucleocytoplasmic transport > nuclear pore complex (NPC) > transmembrane ring > nucleoporin (NDC1)
Identifier: 23.5.1.1.4.2
Parent bin: Protein translocation > nucleus > nucleocytoplasmic transport > nuclear pore complex (NPC) > transmembrane ring
